Organism: Homo sapiens
Evidence: text mining, prediction, high-throughput screens or automatic expansion of pathway diagrams; not curated as such by hand

Text-mined or predicted regulation:
- NFKB1 complex induces transcription of [this gene product] [ExTRI; PMID 23782702]
- NFKB1+NFKB2 complex induces transcription of [this gene product] [ExTRI; PMID 23782702]
- NFKB1+REL complex induces transcription of [this gene product] [ExTRI; PMID 23782702]
- NFKB1+RELA complex induces transcription of [this gene product] [ExTRI; PMID 23782702]
- NFKB1+RELB complex induces transcription of [this gene product] [ExTRI; PMID 23782702]
- NFKB2 complex induces transcription of [this gene product] [ExTRI; PMID 23782702]
- NFKB2+REL complex induces transcription of [this gene product] [ExTRI; PMID 23782702]
- NFKB2+RELA complex induces transcription of [this gene product] [ExTRI; PMID 23782702]
- NFKB2+RELB complex induces transcription of [this gene product] [ExTRI; PMID 23782702]
- REL complex induces transcription of [this gene product] [ExTRI; PMID 23782702]
- RELA complex induces transcription of [this gene product] [ExTRI; PMID 23782702]
- RELA (Transcription factor p65) induces transcription of [this gene product] [ExTRI; PMID 23782702]
- RELA+RELB complex induces transcription of [this gene product] [ExTRI; PMID 23782702]
- RELB complex induces transcription of [this gene product] [ExTRI; PMID 23782702]
- REL+RELA complex induces transcription of [this gene product] [ExTRI; PMID 23782702]
- REL+RELB complex induces transcription of [this gene product] [ExTRI; PMID 23782702]
- TP63 (Tumor protein 63) induces transcription of [this gene product] [ExTRI; PMID 16908849]
- TP73 (Tumor protein p73) induces transcription of [this gene product] [ExTRI; PMID 18701449]
- Transcription factors without a cited paper, each regulates transcription of [this gene product]: CEBPA, CTCF, E2F1, EGR1, ESR1, ETS1, FOS, FOXA1, FOXP1, GATA2, GATA3, HNF4A, MITF, SPI1, STAT1, TFAP2C [PAZAR, DoRothEA confidence D]; THAP11 [HOCOMOCO, ReMap, DoRothEA confidence C]
- Phosphorylation at Thr293 by FYN [REACH; PMID 16387660]

Target: ITCH
Identifier: Q96J02
Protein name: E3 ubiquitin-protein ligase Itchy homolog